Lipoate biosynthesis in Desulfohalobium retbaense DSM 5692

Genome GCF_000024325.1 (Thermodesulfobacteriota); 1 of 3 orthologous groups present.

- LplA, Lipoate-protein ligase A (COG0095; EC 6.3.1.20): DRET_RS04440 (WP_015751330.1, 345 aa)
  L-lysyl-[lipoyl-carrier protein] + (R)-lipoate + ATP = N(6)-[(R)-lipoyl]-L-lysyl-[lipoyl-carrier protein] + AMP + diphosphate + H(+)
Not found in this genome: LipA (COG0320), LipB (COG0321)
